Hydrolases: acting on carbon-nitrogen bonds, other than peptide bonds (EC 3.5) in the metabolic network bigg_iLJ478 of Thermotoga maritima (strain ATCC 43589 / DSM 3109 / JCM 10099 / NBRC 100826 / MSB8)

- Nicotinamidase (NNAM): nicotinamide + H2O => nicotinate + NH4(+) [cytoplasm]. Genes: TM_0475. EC 3.5.1.19
- Phosphoribosyl-AMP cyclohydrolase (PRAMPC): 1-(5-Phosphoribosyl)-AMP + H2O => 1-(5-phospho-beta-D-ribosyl)-5-[(5-phospho-beta-D-ribosylamino)methylideneamino]imidazole-4-carboxamide + 3 H(+) [cytoplasm]. Genes: TM_1035. EC 3.5.4.19
- DCMP deaminase (DCMPDA): H(+) + dCMP + H2O <=> dUMP + NH4(+) [cytoplasm]. Genes: TM_0404. EC 3.5.4.12
- IMP cyclohydrolase (IMPC): IMP + H2O <=> 5-formamido-1-(5-phospho-D-ribosyl)imidazole-4-carboxamide [cytoplasm]. Genes: TM_1249. EC 3.5.4.10, 2.1.2.3
- Methenyltetrahydrofolate cyclohydrolase (MTHFC): (6R)-10-formyltetrahydrofolate + H(+) <=> (6R)-5,10-methenyltetrahydrofolate + H2O [cytoplasm]. Genes: TM_1767. EC 3.5.4.9
- Adenosine deaminase (ADA): adenosine + H(+) + H2O => inosine + NH4(+) [cytoplasm]. Genes: TM_0936. EC 3.5.4.4
- Glucosamine-6-phosphate deaminase (G6PDA): beta-D-fructose 6-phosphate + NH4(+) <=> alpha-D-glucosamine 6-phosphate + H2O [cytoplasm]. Genes: TM_0813. EC 3.5.99.6
- GTP cyclohydrolase II (GTPCII): GTP + 3 H2O => 2,5-diamino-6-hydroxy-4-(5-phosphoribosylamino)-pyrimidine + diphosphate + 2 H(+) + formate [cytoplasm]. Genes: TM_1826. EC 3.5.4.25
- Diaminohydroxyphosphoribosylaminopyrimidine deaminase (DHPPDA): 2,5-diamino-6-hydroxy-4-(5-phosphoribosylamino)-pyrimidine + H(+) + H2O => 5-amino-6-(5-phospho-D-ribosylamino)uracil + NH4(+) [cytoplasm]. Genes: TM_1828. EC 3.5.4.26
- GTP cyclohydrolase I (GTPCI): GTP + H2O => 7,8-dihydroneopterin 3'-triphosphate + H(+) + formate [cytoplasm]. Genes: TM_0039. EC 3.5.4.16
- N-acetylglucosamine-6-phosphate deacetylase (AGDC): alpha-D-glucosamine 6-phosphate + acetate <=> N-acetyl-beta-D-glucosamine 6-phosphate + H2O [cytoplasm]. Genes: TM_0814. EC 3.5.1.25
- Cytidine deaminase (CYTD): cytidine + H(+) + H2O => uridine + NH4(+) [cytoplasm]. Genes: TM_0846. EC 3.5.4.5
- N-acetyl-L,L-diaminopimelate deacetylase (DAPDA): N-acetyl-(2S,6S)-2,6-diaminopimelate + H2O <=> acetate + (2S,6S)-2,6-diaminopimelate [cytoplasm]. Genes: TM_1516. EC 3.5.1.47
- Creatinine amidohydrolase (CRTNh): creatinine + H2O => creatine [cytoplasm]. Genes: TM_0413. EC 3.5.2.10
- Deoxycytidine deaminase (DCYTD): H(+) + 2'-deoxycytidine + H2O => 2'-deoxyuridine + NH4(+) [cytoplasm]. Genes: TM_0846. EC 3.5.4.5
- Dihydroorotase (DHORTS): (S)-dihydroorotate + H2O <=> N-carbamoyl-L-aspartate + H(+) [cytoplasm]. Genes: TM_0335. EC 3.5.2.3
